Organism: Algoriphagus yeomjeoni. Proteins placed by automatic annotation (unreviewed entries).

Sub-pathway: XMP from IMP
Step 1 of 1: IMP dehydrogenase (EC 1.1.1.205). Genes: guaB (LV83_00267, A0A327PZB0)
  IMP + NAD(+) + H2O = XMP + NADH + H(+) [RHEA:11708]

Pathway: XMP biosynthesis via de novo pathway (purine metabolism) in Algoriphagus yeomjeoni.
